S-adenosylmethioninamine biosynthesis in Phallusia mammillata

Class: Amine and polyamine biosynthesis. Proteins placed by automatic annotation (unreviewed entries).

Sub-pathway: S-adenosylmethioninamine from S-adenosyl-L-methionine
Step 1 of 1: adenosylmethionine decarboxylase (EC 4.1.1.50). Genes: Amd1 (A0A6F9D722)
  S-adenosyl-L-methionine + H(+) = S-adenosyl 3-(methylsulfanyl)propylamine + CO2 [RHEA:15981]
